Lipoprotein biosynthesis (signal peptide cleavage) in Bifidobacterium italicum

Class: Protein modification. Proteins placed by automatic annotation (unreviewed entries).

Other members. Genes: lspA (B1400_1154, A0A2A2EJI2)
